Organism: Mimulus guttatus
Source: MguttatusCyc enzyme list, placed on PMN pathways by enzyme name (computationally predicted pathway/genome database)

Steps:
1. H+ + pyruvate + D-glyceraldehyde 3-phosphate => 1-deoxy-D-xylulose 5-phosphate + CO2 (EC 2.2.1.7)
   enzyme: 1-deoxy-D-xylulose-5-phosphate synthase, encoded by Migut.K01200, Migut.A00322, Migut.A00305, Migut.A00306, Migut.M00270, Migut.J01446, Migut.G00229, Migut.H02280
2. 1-deoxy-D-xylulose 5-phosphate + NADPH + H+ => 2-C-methyl-D-erythritol 4-phosphate + NADP+ (EC 1.1.1.267)
   enzyme: 1-deoxy-D-xylulose 5-phosphate reductoisomerase, encoded by Migut.I00013, Migut.A00322, Migut.J01446, Migut.H02280, Migut.I00014
3. H+ + 2-C-methyl-D-erythritol 4-phosphate + CTP => 4-(cytidine 5'-diphospho)-2-C-methyl-D-erythritol + diphosphate (EC 2.7.7.60)
   enzyme: 2-C-methyl-D-erythritol 4-phosphate cytidylyltransferase, encoded by Migut.B00706
4. 4-(cytidine 5'-diphospho)-2-C-methyl-D-erythritol + ATP => H+ + 2-phospho-4-(cytidine 5'-diphospho)-2-C-methyl-D-erythritol + ADP (EC 2.7.1.148)
   enzyme: 4-(cytidine 5'-diphospho)-2-C-methyl-D-erythritol kinase, encoded by Migut.D00703, Migut.N02401
5. 2-phospho-4-(cytidine 5'-diphospho)-2-C-methyl-D-erythritol => 2-C-methyl-D-erythritol-2,4-cyclodiphosphate + CMP (EC 4.6.1.12)
   enzyme: 2-C-methyl-D-erythritol 2,4-cyclodiphosphate synthase, encoded by Migut.A00721
6. 2-C-methyl-D-erythritol-2,4-cyclodiphosphate + 2 reduced ferredoxin [iron-sulfur] cluster + H+ => (E)-4-hydroxy-3-methylbut-2-en-1-yl diphosphate + 2 oxidized ferredoxin [iron-sulfur] cluster + H2O (EC 1.17.7.1)
   enzyme: 4-hydroxy-3-methylbut-2-en-1-yl diphosphate synthase, encoded by Migut.N02606
7. (E)-4-hydroxy-3-methylbut-2-en-1-yl diphosphate + 2 reduced ferredoxin [iron-sulfur] cluster + 2 H+ => 3-methylbut-3-en-1-yl diphosphate + 2 oxidized ferredoxin [iron-sulfur] cluster + H2O (EC 1.17.7.4)
   enzyme: isopentenyl-diphosphate:NAD(P)+ oxidoreductase, encoded by Migut.B00274, Migut.B00272
8. 3-methylbut-3-en-1-yl diphosphate <=> prenyl diphosphate (EC 5.3.3.2)
   enzyme: isopentenyl-diphosphate Delta-isomerase, encoded by Migut.E01375, Migut.F02135, Migut.F01872
9. (E)-4-hydroxy-3-methylbut-2-en-1-yl diphosphate + 2 reduced ferredoxin [iron-sulfur] cluster + 2 H+ => prenyl diphosphate + 2 oxidized ferredoxin [iron-sulfur] cluster + H2O (EC 1.17.7.4)
   enzyme: dimethylallyl-diphosphate:NAD(P)+ oxidoreductase, encoded by Migut.B00274, Migut.B00272
   follows step 6

Genes (20): Migut.K01200, Migut.A00322, Migut.A00305, Migut.A00306, Migut.M00270, Migut.J01446, Migut.G00229, Migut.H02280, Migut.I00013, Migut.I00014, Migut.B00706, Migut.D00703, Migut.N02401, Migut.A00721, Migut.N02606, Migut.B00274, Migut.B00272, Migut.E01375, Migut.F02135, Migut.F01872

This is the pathway methylerythritol phosphate pathway II

Identifier: PWY-7560
Synonyms: nonmevalonate isopentenyl diphosphate biosynthesis; methylerythritol phosphate degradation; MEP degradation; deoxyxylulose phosphate pathway; DOXP pathway; Rohmer pathway; isopentenyl diphosphate biosynthesis -- mevalonate-independent; nonmevalonate isoprenoid pathway; MEP pathway
Pathway class: Methylerythritol Phosphate Pathways
Linked pathways: pyruvate -> Glycolysis; D-glyceraldehyde 3-phosphate -> Glycolysis; 3-methylbut-3-en-1-yl diphosphate -> geranyl diphosphate biosynthesis -> Polyprenyl Biosynthesis
Evidence in the reference record: computational

Summary (from the reference record of this pathway):
General Background The biosynthesis of isopentenyl diphosphate (IPP) can occur via two distinct routes: the mevalonate pathway I (MVA pathway) and the methylerythritol phosphate pathway I (MEP pathway, this pathway) [PMID 11078528]. In the former, IPP is synthesized from the condensation of three acetyl-CoA molecules; in the MEP pathway IPP is synthesized via the condensation of pyruvate and D-glyceraldehyde 3-phosphate. For many years, the MVA pathway was considered to be the sole source of IPP in all living organisms. However, several inconsistencies led to the discovery of the MEP pathway in bacteria and plants. In plants the MVA pathway is located in the cytosol whilst the MEP pathway is found in plastids. The MEP pathway is present in most eubacteria, unicellular green algae, the chloroplasts of phototrophic organisms and some unicellular eukaryotes related to photosynthetic phyla, such as the Plasmodium parasites [PMID 15473867]. About This Pathway Isopentenyl diphosphate (IPP) and its isomer dimethylallyl diphosphate (DMAPP) are the fundamental units in isoprenoid biosynthesis. Both are produced from D-glyceraldehyde 3-phosphate and pyruvate via this pathway. D-glyceraldehyde-3-phosphate and pyruvate are initially combined to yield 1-deoxy-D-xylulose 5-phosphate (DOXP). DOXP is then rearranged and reduced to generate the pathway's namesake compound, 2-C-methyl-D-erythritol 4-phosphate (MEP). Interestingly, two rather different enzymes, that share no sequence homology, are able to catalyze this reaction - the DXR enzymes, and the DRL (DXR-like) enzymes [PMID 20660776]. In the third reaction MEP is converted into 4-(cytidine 5'-diphospho)-2-C-methyl-D-erythritol, which is subsequently phosphorylated at the 2 position hydroxy group, yielding 2-phospho-4-(cytidine 5'-diphospho)-2-C-methyl-D-erythritol. This product is then converted into 2-C-methyl-D-erythritol-2,4-cyclodiphosphate. Subsequently, it is reduced to generate 1-hydroxy-2-methyl-2-(E)-butenyl 4-diphosphate [PMID 12198182]. This diphosphate compound is converted by a single enzyme into a 5-6:1 ratio of IPP and DMAPP in the final step. In Escherichia coli this ratio is subsequently adjusted to 3:7 by isopentenyl diphosphate isomerase. IPP and DMAPP serve as the basic building blocks of polyisoprenoid biosynthesis. The difference between this pathway variant and the bacterial variant described in methylerythritol phosphate pathway I is the conversion of 1-hydroxy-2-methyl-2-(E)-butenyl 4-diphosphate to 2-C-methyl-D-erythritol-2,4-cyclodiphosphate. In this variant, that enzyme utilizes ferredoxin as the electron donor (EC 1.17.7.1, (E)-4-hydroxy-3-methylbut-2-enyl-diphosphate synthase (ferredoxin)), while in the other variant the enzyme utilizes flavodoxin (EC-1.17.7.b). This pathway, which is not present in humans, is involved in production of phosphate-containing antigens recognized by γ-δ T lymphocytes [PMID 11675382].
